Fatty acid elongation - Conger conger (European conger)
KEGG pathway ccog00062
Organism: Conger conger (European conger) (Eukaryotes > Animals > Fishes > other Teleostei)
The steps and any description are KEGG's general ones. This genome's genes are matched to them by orthology.
Class: Metabolism > Lipid metabolism

[Fatty acid elongation in mitochondria (module M00085, complete in this genome)]
Step 1: Acyl-CoA + Acetyl-CoA => 3-Oxoacyl-CoA. Acyl-CoA + Acetyl-CoA <=> CoA + 3-Oxoacyl-CoA (R00391, EC 2.3.1.16). Catalysed by acetyl-CoA acyltransferase 2: 133131752, acaa2 (133139875); acetyl-CoA acyltransferase: hadhb (133128512).
Step 2: 3-Oxoacyl-CoA <=> (3S)-3-Hydroxyacyl-CoA. (3S)-3-Hydroxyacyl-CoA + NAD+ <=> 3-Oxoacyl-CoA + NADH + H+ (R01778, EC 1.1.1.211, 1.1.1.35). Catalysed by 3-hydroxyacyl-CoA dehydrogenase: hadh (133130908); enoyl-CoA hydratase / long-chain 3-hydroxyacyl-CoA dehydrogenase: hadhaa (133129408).
Step 3: (3S)-3-Hydroxyacyl-CoA <=> trans-2,3-Dehydroacyl-CoA. (3S)-3-Hydroxyacyl-CoA <=> trans-2,3-Dehydroacyl-CoA + H2O (R02685, EC 4.2.1.17). Catalysed by enoyl-CoA hydratase: echs1 (133118425); enoyl-CoA hydratase / long-chain 3-hydroxyacyl-CoA dehydrogenase: hadhaa.
Step 4: trans-2,3-Dehydroacyl-CoA => Acyl-CoA. Acyl-CoA + NADP+ <=> trans-2,3-Dehydroacyl-CoA + NADPH + H+ (R07162, EC 1.3.1.38). Catalysed by mitochondrial enoyl-[acyl-carrier protein] reductase / trans-2-enoyl-CoA reductase: mecr (133107289), 133128426.
Step 5: From the substrate of step 1: Butanoyl-CoA + Acetyl-CoA => 3-Oxohexanoyl-CoA. Acetyl-CoA + Butanoyl-CoA <=> CoA + 3-Oxohexanoyl-CoA (R01177, EC 2.3.1.16). Catalysed by acetyl-CoA acyltransferase 2: 133131752, acaa2; acetyl-CoA acyltransferase: hadhb.
Step 6: 3-Oxohexanoyl-CoA <=> (S)-Hydroxyhexanoyl-CoA. (S)-Hydroxyhexanoyl-CoA + NAD+ <=> 3-Oxohexanoyl-CoA + NADH + H+ (R04748, EC 1.1.1.211, 1.1.1.35). Catalysed by 3-hydroxyacyl-CoA dehydrogenase: hadh; enoyl-CoA hydratase / long-chain 3-hydroxyacyl-CoA dehydrogenase: hadhaa.
Step 7: (S)-Hydroxyhexanoyl-CoA <=> trans-Hex-2-enoyl-CoA. (S)-Hydroxyhexanoyl-CoA <=> trans-Hex-2-enoyl-CoA + H2O (R04749, EC 4.2.1.17). Catalysed by enoyl-CoA hydratase: echs1; enoyl-CoA hydratase / long-chain 3-hydroxyacyl-CoA dehydrogenase: hadhaa.
Step 8: trans-Hex-2-enoyl-CoA => Hexanoyl-CoA. trans-Hex-2-enoyl-CoA + NADPH + H+ <=> Hexanoyl-CoA + NADP+ (R06985, EC 1.3.1.38). Catalysed by mitochondrial enoyl-[acyl-carrier protein] reductase / trans-2-enoyl-CoA reductase: mecr, 133128426.
Step 9: Hexanoyl-CoA + Acetyl-CoA => 3-Oxooctanoyl-CoA. Hexanoyl-CoA + Acetyl-CoA <=> CoA + 3-Oxooctanoyl-CoA (R04747, EC 2.3.1.16). Catalysed by acetyl-CoA acyltransferase 2: 133131752, acaa2; acetyl-CoA acyltransferase: hadhb.
Step 10: 3-Oxooctanoyl-CoA <=> (S)-3-Hydroxyoctanoyl-CoA. (S)-3-Hydroxyoctanoyl-CoA + NAD+ <=> 3-Oxooctanoyl-CoA + NADH + H+ (R04745, EC 1.1.1.211, 1.1.1.35). Catalysed by 3-hydroxyacyl-CoA dehydrogenase: hadh; enoyl-CoA hydratase / long-chain 3-hydroxyacyl-CoA dehydrogenase: hadhaa.
Step 11: (S)-3-Hydroxyoctanoyl-CoA <=> trans-Oct-2-enoyl-CoA. (S)-3-Hydroxyoctanoyl-CoA <=> trans-Oct-2-enoyl-CoA + H2O (R04746, EC 4.2.1.17). Catalysed by enoyl-CoA hydratase: echs1; enoyl-CoA hydratase / long-chain 3-hydroxyacyl-CoA dehydrogenase: hadhaa.
Step 12: trans-Oct-2-enoyl-CoA => Octanoyl-CoA. Octanoyl-CoA + NADP+ <=> trans-Oct-2-enoyl-CoA + NADPH + H+ (R03776, EC 1.3.1.38). Catalysed by mitochondrial enoyl-[acyl-carrier protein] reductase / trans-2-enoyl-CoA reductase: mecr, 133128426.
Step 13: Octanoyl-CoA + Acetyl-CoA => 3-Oxodecanoyl-CoA. Octanoyl-CoA + Acetyl-CoA <=> CoA + 3-Oxodecanoyl-CoA (R03778, EC 2.3.1.16). Catalysed by acetyl-CoA acyltransferase 2: 133131752, acaa2; acetyl-CoA acyltransferase: hadhb.
Step 14: 3-Oxodecanoyl-CoA <=> (S)-Hydroxydecanoyl-CoA. (S)-Hydroxydecanoyl-CoA + NAD+ <=> 3-Oxodecanoyl-CoA + NADH + H+ (R04743, EC 1.1.1.211, 1.1.1.35). Catalysed by 3-hydroxyacyl-CoA dehydrogenase: hadh; enoyl-CoA hydratase / long-chain 3-hydroxyacyl-CoA dehydrogenase: hadhaa.
Step 15: (S)-Hydroxydecanoyl-CoA <=> trans-Dec-2-enoyl-CoA. (S)-Hydroxydecanoyl-CoA <=> trans-Dec-2-enoyl-CoA + H2O (R04744, EC 4.2.1.17). Catalysed by enoyl-CoA hydratase: echs1; enoyl-CoA hydratase / long-chain 3-hydroxyacyl-CoA dehydrogenase: hadhaa.
Step 16: trans-Dec-2-enoyl-CoA => Decanoyl-CoA. Decanoyl-CoA + NADP+ <=> trans-Dec-2-enoyl-CoA + NADPH + H+ (R04753, EC 1.3.1.38). Catalysed by mitochondrial enoyl-[acyl-carrier protein] reductase / trans-2-enoyl-CoA reductase: mecr, 133128426.
Step 17: Decanoyl-CoA + Acetyl-CoA => 3-Oxododecanoyl-CoA. Decanoyl-CoA + Acetyl-CoA <=> CoA + 3-Oxododecanoyl-CoA (R04742, EC 2.3.1.16). Catalysed by acetyl-CoA acyltransferase 2: 133131752, acaa2; acetyl-CoA acyltransferase: hadhb.
Step 18: 3-Oxododecanoyl-CoA <=> (S)-3-Hydroxydodecanoyl-CoA. (S)-3-Hydroxydodecanoyl-CoA + NAD+ <=> 3-Oxododecanoyl-CoA + NADH + H+ (R04741, EC 1.1.1.211, 1.1.1.35). Catalysed by 3-hydroxyacyl-CoA dehydrogenase: hadh; enoyl-CoA hydratase / long-chain 3-hydroxyacyl-CoA dehydrogenase: hadhaa.
Step 19: (S)-3-Hydroxydodecanoyl-CoA <=> 2-trans-Dodecenoyl-CoA. (S)-3-Hydroxydodecanoyl-CoA <=> 2-trans-Dodecenoyl-CoA + H2O (R04170, EC 4.2.1.17). Catalysed by enoyl-CoA hydratase: echs1; enoyl-CoA hydratase / long-chain 3-hydroxyacyl-CoA dehydrogenase: hadhaa.
Step 20: 2-trans-Dodecenoyl-CoA => Lauroyl-CoA. Lauroyl-CoA + NADP+ <=> 2-trans-Dodecenoyl-CoA + NADPH + H+ (R03856, EC 1.3.1.38). Catalysed by mitochondrial enoyl-[acyl-carrier protein] reductase / trans-2-enoyl-CoA reductase: mecr, 133128426.
Step 21: Lauroyl-CoA + Acetyl-CoA => 3-Oxotetradecanoyl-CoA. Lauroyl-CoA + Acetyl-CoA <=> CoA + 3-Oxotetradecanoyl-CoA (R03858, EC 2.3.1.16). Catalysed by acetyl-CoA acyltransferase 2: 133131752, acaa2; acetyl-CoA acyltransferase: hadhb.
Step 22: 3-Oxotetradecanoyl-CoA <=> (S)-3-Hydroxytetradecanoyl-CoA. (S)-3-Hydroxytetradecanoyl-CoA + NAD+ <=> 3-Oxotetradecanoyl-CoA + NADH (R04739, EC 1.1.1.211, 1.1.1.35). Catalysed by 3-hydroxyacyl-CoA dehydrogenase: hadh; enoyl-CoA hydratase / long-chain 3-hydroxyacyl-CoA dehydrogenase: hadhaa.
Step 23: (S)-3-Hydroxytetradecanoyl-CoA <=> trans-Tetradec-2-enoyl-CoA. (S)-3-Hydroxytetradecanoyl-CoA <=> trans-Tetradec-2-enoyl-CoA + H2O (R04740, EC 4.2.1.17). Catalysed by enoyl-CoA hydratase: echs1; enoyl-CoA hydratase / long-chain 3-hydroxyacyl-CoA dehydrogenase: hadhaa.
Step 24: trans-Tetradec-2-enoyl-CoA => Tetradecanoyl-CoA. Tetradecanoyl-CoA + NADP+ <=> trans-Tetradec-2-enoyl-CoA + NADPH + H+ (R03989, EC 1.3.1.38). Catalysed by mitochondrial enoyl-[acyl-carrier protein] reductase / trans-2-enoyl-CoA reductase: mecr, 133128426.
Step 25: Tetradecanoyl-CoA + Acetyl-CoA => 3-Oxopalmitoyl-CoA. Tetradecanoyl-CoA + Acetyl-CoA <=> CoA + 3-Oxopalmitoyl-CoA (R03991, EC 2.3.1.16). Catalysed by acetyl-CoA acyltransferase 2: 133131752, acaa2; acetyl-CoA acyltransferase: hadhb.
Step 26: 3-Oxopalmitoyl-CoA <=> (S)-3-Hydroxyhexadecanoyl-CoA. (S)-3-Hydroxyhexadecanoyl-CoA + NAD+ <=> 3-Oxopalmitoyl-CoA + NADH + H+ (R04737, EC 1.1.1.211, 1.1.1.35). Catalysed by 3-hydroxyacyl-CoA dehydrogenase: hadh; enoyl-CoA hydratase / long-chain 3-hydroxyacyl-CoA dehydrogenase: hadhaa.
Step 27: (S)-3-Hydroxyhexadecanoyl-CoA <=> trans-Hexadec-2-enoyl-CoA. (S)-3-Hydroxyhexadecanoyl-CoA <=> trans-Hexadec-2-enoyl-CoA + H2O (R04738, EC 4.2.1.17). Catalysed by enoyl-CoA hydratase: echs1; enoyl-CoA hydratase / long-chain 3-hydroxyacyl-CoA dehydrogenase: hadhaa.
Step 28: trans-Hexadec-2-enoyl-CoA => Palmitoyl-CoA. Palmitoyl-CoA + NADP+ <=> trans-Hexadec-2-enoyl-CoA + NADPH + H+ (R01278, EC 1.3.1.38). Catalysed by mitochondrial enoyl-[acyl-carrier protein] reductase / trans-2-enoyl-CoA reductase: mecr, 133128426.

[Further reactions]
* Palmitoyl-CoA => Hexadecanoic acid. Palmitoyl-CoA + H2O <=> CoA + Hexadecanoic acid (R01274, EC 3.1.2.2). Catalysed by acyl-coenzyme A thioesterase 1/2/4: acot20 (133128670), 133129410; acyl-coenzyme A thioesterase 7: acot7 (133138922).
* Malonyl-CoA + Very-long-chain acyl-CoA => Very-long-chain 3-oxoacyl-CoA. Very-long-chain acyl-CoA + Malonyl-CoA <=> Very-long-chain 3-oxoacyl-CoA + CO2 + CoA (R10825, EC 2.3.1.199). Catalysed by elongation of very long chain fatty acids protein 2: elovl2 (133125777); elongation of very long chain fatty acids protein 5: elovl5 (133118121); elongation of very long chain fatty acids protein 1: elovl1b (133126366), elovl1a (133129636); elongation of very long chain fatty acids protein 4: elovl4a (133124466), 133128393, elovl8a (133128420); elongation of very long chain fatty acids protein 7: elovl7a (133141089), 133142532.
* Very-long-chain 3-oxoacyl-CoA => Very-long-chain (3R)-3-hydroxyacyl-CoA. Very-long-chain (3R)-3-hydroxyacyl-CoA + NADP+ <=> Very-long-chain 3-oxoacyl-CoA + NADPH + H+ (R10826, EC 1.1.1.330). Catalysed by 17beta-estradiol 17-dehydrogenase / very-long-chain 3-oxoacyl-CoA reductase: hsd17b12a (133112003), 133132357, 133132370.
* Very-long-chain (3R)-3-hydroxyacyl-CoA => Very-long-chain trans-2,3-dehydroacyl-CoA. Very-long-chain (3R)-3-hydroxyacyl-CoA <=> Very-long-chain trans-2,3-dehydroacyl-CoA + H2O (R10827, EC 4.2.1.134). Catalysed by very-long-chain (3R)-3-hydroxyacyl-CoA dehydratase: hacd3 (133111661), 133116536, hacd2 (133124941), hacd1 (133127510), hacd4 (133135336).
* Very-long-chain trans-2,3-dehydroacyl-CoA => Long-chain acyl-CoA. Very-long-chain acyl-CoA + NADP+ <=> Very-long-chain trans-2,3-dehydroacyl-CoA + NADPH + H+ (R10828, EC 1.3.1.93). Catalysed by very-long-chain enoyl-CoA reductase: tecrb (133122859), tecrl2a (133127216).
* Long-chain acyl-CoA => Long-chain fatty acid. Long-chain acyl-CoA + H2O <=> Long-chain fatty acid + CoA (R09450, EC 3.1.2.2). Catalysed by acyl-coenzyme A thioesterase 1/2/4: acot20, 133129410; acyl-coenzyme A thioesterase THEM4: them4 (133109145); acyl-coenzyme A thioesterase 7: acot7; acyl-coenzyme A thioesterase MBLAC2: mblac2 (133140670).

[Modules complete in this genome]
* Fatty acid elongation in endoplasmic reticulum (M00415)
* Fatty acid elongation in mitochondria (M00085)
